One subsystem of 2792979.8 (emmamglass/bacterialvaginosis_interactions), a genome-scale metabolic model of Gardnerella swidsinskii: 12 reactions and 13 genes.
The model file names no subsystems; reactions are grouped by the subsystem or pathway that their identifiers have in BiGG, VMH, KEGG or MetaCyc, so a group may be only a fragment of its pathway.
The model names genes by KEGG entries, such as gvg:HMPREF0421_20042. These are probably homologs, not this organism's own genes.

- ATP + L-Aspartate <=> 4-Phospho-L-aspartate + ADP in the cytosol. Aspartate Kinase (EC 2.7.2.4), encoded by gvg:HMPREF0421_20042 or blo:BL0493.
- NADPH + H+ + 4-Phospho-L-aspartate <=> NADP + Phosphate + L-Aspartate4-semialdehyde in the cytosol. Aspartate-Semialdehyde Dehydrogenase (EC 1.2.1.11), encoded by gva:HMPREF0424_0130 or kci:CKCE_0405.
- NAD + L-Homoserine <=> L-Aspartate4-semialdehyde + NADH + H+ in the cytosol. Homoserine Dehydrogenase (EC 1.1.1.3), encoded by gva:HMPREF0424_1231.
- NADP + L-Homoserine <=> NADPH + H+ + L-Aspartate4-semialdehyde in the cytosol. Homoserine Dehydrogenase (EC 1.1.1.3), encoded by gva:HMPREF0424_1231.
- Creatine + H2O => Urea + Sarcosine in the cytosol. Creatine amidinohydrolase (EC 3.5.3.3), encoded by bph:Bphy_6284.
- Ectoine + H2O <=> (2S)-2-acetamido-4-aminobutanoate in the cytosol. R09800 (EC 3.5.4.44), encoded by rsq:Rsph17025_3177.
- ATP + L-Homoserine => ADP + H+ + O-Phospho-L-homoserine in the cytosol. ATP:L-homoserine O-phosphotransferase (EC 2.7.1.39), encoded by gva:HMPREF0424_1230.
- O-Phospho-L-homoserine + H2O => L-Threonine + Phosphate in the cytosol. O-Phospho-L-homoserine phospho-lyase (adding water) (EC 4.2.3.1, 4.2.99.2), encoded by gva:HMPREF0424_1019.
- phosphoserine + H2O => Phosphate + L-Serine in the cytosol. L-O-Phosphoserine phosphohydrolase (EC 3.1.3.3), encoded by gva:HMPREF0424_0898.
- L-Serine + Indoleglycerol phosphate <=> H2O + L-Tryptophan + Glyceraldehyde3-phosphate in the cytosol. Tryptophan Synthase (EC 4.2.1.20), encoded by gva:HMPREF0424_1349.
- L-Serine + Tetrahydrofolate <=> 5-10-Methylenetetrahydrofolate + H2O + Glycine in the cytosol. 5,10-Methylenetetrahydrofolate:glycine hydroxymethyltransferase (EC 2.1.2.1), encoded by emt:CPZ25_004365.
- L-Serine => NH3 + Pyruvate in the cytosol. L-Serine Ammonia-Lyase (EC 4.2.1.13, 4.3.1.17, 4.3.1.19), encoded by gva:HMPREF0424_0569.

Genes: gvg:HMPREF0421_20042, blo:BL0493, gva:HMPREF0424_1349, gva:HMPREF0424_1231, gva:HMPREF0424_1019, emt:CPZ25_004365, bph:Bphy_6284, gva:HMPREF0424_0130, kci:CKCE_0405, rsq:Rsph17025_3177, gva:HMPREF0424_0569, gva:HMPREF0424_1230, gva:HMPREF0424_0898

Subsystem: Glycine, serine and threonine metabolism